Organism: Lentilactobacillus sunkii DSM 19904. Proteins placed by automatic annotation (unreviewed entries).

Sub-pathway: S-methyl-5-thio-alpha-D-ribose 1-phosphate from S-methyl-5'-thioadenosine (hydrolase route)
Step 1 of 2: adenosylhomocysteine nucleosidase (EC 3.2.2.9). Genes: FD17_GL001951 (A0A0R1L0E6)
  5'-deoxyadenosine + H2O = 5-deoxy-D-ribose + adenine [RHEA:29859]

Pathway: L-methionine biosynthesis via salvage pathway (amino-acid biosynthesis) in Lentilactobacillus sunkii DSM 19904.
